A KEGG organism pathway
Organism: Legionella jordanis (Prokaryotes > Bacteria > other Gammaproteobacteria > Legionella)
The steps and any description are KEGG's general ones. This genome's genes are matched to them by orthology.

## Interactions and regulation (reference wiring, genes placed by orthology)
- qseC activates qseB by phosphorylation.
- NCTC11533_02046 [crp] induces expression of zur.

## Genes
- cqsA (NCTC11533_02402): aminotransferase class II [K10915; EC 2.3.-.-]
- hfq (NCTC11533_00011): hfq host factor-I protein for bacteriophage Q beta replication [K03666]
- trpG (NCTC11533_01050): anthranilate synthase component II [K01658; EC 4.1.3.27]
- aroG (NCTC11533_00606): 3-deoxy-7-phosphoheptulonate synthase [K01626; EC 2.5.1.54]
- qseC (NCTC11533_01180): two-component system, OmpR family, sensor histidine kinase QseC [K07645; EC 2.7.13.3]
- qseB (NCTC11533_01181): DNA-binding response regulator in two-component regulatory system with QseC [K07666]
- potE_1 (NCTC11533_01637): Amino acid transporter [K20265]
- gadC_1 (NCTC11533_02114): amino acid antiporter [K20265]
- gadC_2 (NCTC11533_02634): Amino acid transporter [K20265]
- virB11 (NCTC11533_00495): LvhB11 [K20527; EC 7.4.2.8]
- NCTC11533_00496: Conjugal transfer protein [K20528]
- trbD (NCTC11533_00497): Conjugal transfer protein trbD [K20529]
- trbE (NCTC11533_00498): conjugal transfer protein TrbE [K20530; EC 7.4.2.8]
- trbJ (NCTC11533_00503): Conjugal transfer protein trbJ precursor [K20266]
- trbL (NCTC11533_00505): Conjugal transfer protein trbL [K07344]
- trbF (NCTC11533_00499): Conjugal transfer protein trbF [K20531]
- NCTC11533_00500: type IV secretion system protein VirB9 [K20532]
- NCTC11533_00501: conjugal transfer protein TrbH [K20267]
- trbI (NCTC11533_00502): trbI Conjugal transfer protein trbI [K20533]
- fAA1 (NCTC11533_01031): long-chain fatty-acid-CoA ligase [K01897; EC 6.2.1.3]
- fadD (NCTC11533_01491): long-chain fatty-acid-CoA ligase [K01897; EC 6.2.1.3]
- NCTC11533_02046: cNMP binding domain-containing protein [K10914]
- zur (NCTC11533_02448): transcriptional regulator np20, Fur family [K09823]
- ribD (NCTC11533_01712): riboflavin biosynthesis protein [K11752; EC 3.5.4.26, 1.1.1.193]
- mdtP (NCTC11533_02317): outer membrane efflux lipoprotein [K18139]
- hbpA (NCTC11533_01861): extracellular solute-binding protein [K02035]
- dppB (NCTC11533_01860): ABC transporter permease [K02033]
- gsiD (NCTC11533_01859): peptide ABC transporter permease [K02034]
- gsiA (NCTC11533_00025): ABC dipeptide/oligopeptide/nickel transport, ATPase component [K02031, K02032]
- yidC (NCTC11533_02916): preprotein translocase YidC subunit [K03217]
- secG (NCTC11533_02663): protein-export membrane protein secG (preprotein translocase subunit) [K03075]
- secY (NCTC11533_00279): preprotein translocase, SecY subunit [K03076]
- yajC (NCTC11533_02055): SecYEG protein translocase auxillary subunit [K03210]
- secA (NCTC11533_01424): preprotein translocase, secretion protein SecA [K03070; EC 7.4.2.8]
- ftsY (NCTC11533_02350): cell division protein FtsY homolog [K03110]
- secB (NCTC11533_00672): preprotein translocase SecB subunit [K03071]
- ffh (NCTC11533_00359): signal recognition particle subunit SRP54 [K03106; EC 3.6.5.4]

This pathway is Quorum sensing - Legionella jordanis.
KEGG pathway ljr02024
Class: Cellular Processes > Cellular community - prokaryotes
